Cobalamine/B12 biosynthesis in Escherichia coli O157 H7 str Sakai

Genome GCF_000008865.2 (Gammaproteobacteria); 5 of 24 orthologous groups present.

- CysG, Uroporphyrinogen-III C-methyltransferase (COG0007; EC 2.1.1.107): ECs_4219 (NP_312246.1, 457 aa)
- BtuR, ATP:corrinoid adenosyltransferase (COG2109; EC 2.5.1.17): ECs_0756 (NP_308783.3, 200 aa), ECs_1842 (NP_309869.1, 196 aa)
- CobU, Adenosyl cobinamide kinase/adenosyl cobinamide phosphate guanylyltransferase (COG2087; EC 2.7.7.62;EC 2.7.1.156): ECs_2788 (NP_310815.2, 180 aa)
- CobS, Cobalamin synthase CobS (adenosylcobinamide-GDP ribazoletransferase) (COG0368; EC 2.7.8.26): ECs_2787 (NP_310814.1, 247 aa)
- CobT, NaMN:DMB phosphoribosyltransferase (COG2038; EC 2.4.2.21): ECs_2786 (NP_310813.1, 359 aa)
Not found in this genome: CobF (COG2243), CobJ (COG1010), CobM (COG2875), CobK (COG2099), CobL (COG2241), CobL (COG2242), CobH (COG2082), CobB (COG1797), CobN (COG1429), CobT2 (COG4547), PduO (COG2096), CobQ (COG1492), CbiB (COG1270), CobY (COG2266), CbiK (COG4822), SirB (COG2138), CbiG (COG2073), CbiD (COG1903), CbiZ (COG1865)
